UMP biosynthesis via salvage pathway in Caenimonas koreensis DSM 17982

Class: Pyrimidine metabolism. Proteins placed by automatic annotation (unreviewed entries).

Sub-pathway: UMP from uracil
Step 1 of 1: uracil phosphoribosyltransferase (EC 2.4.2.9). Genes: upp (GHT07_14380, A0A844BD95)
  UMP + diphosphate = 5-phospho-alpha-D-ribose 1-diphosphate + uracil [RHEA:13017]
